Fructose and mannose metabolism in unclassified Faecalibacterium (metagenomic species pangenome msp_1255)
Subsystem of Gut microbiome atlas model msp_1255, a genome-scale metabolic model of unclassified Faecalibacterium (metagenomic species pangenome msp_1255). It holds 5 reactions.
The model file names no subsystems; reactions are grouped by the subsystem or pathway that their identifiers have in BiGG, VMH, KEGG or MetaCyc, so a group may be only a fragment of its pathway.

1. L-Fuculose-1-phosphate lactaldehyde-lyase (rxn01620), EC 4.1.2.17
   L-Fuculose1-phosphate <-> Glycerone-phosphate + L-Lactaldehyde  (cytosol)

2. L-Rhamnulose-1-phosphate lactaldehyde-lyase (rxn01621), EC 4.1.2.19
   L-Rhamnulose 1-phosphate <-> Glycerone-phosphate + L-Lactaldehyde  (cytosol)

3. Protein-N(pai)-phosphohistidine:sugar N(pai)-phosphotransferase (rxn06348), EC 2.7.1.69
   H+ + D-Fructose + Protein N-pros-phosphohistidine -> D-fructose-1-phosphate + Protein histidine  (cytosol)

4. ATP:D-fructose-1-phosphate 6-phosphotransferase (rxn01492), EC 2.7.1.56
   ATP + D-fructose-1-phosphate -> ADP + D-fructose-1,6-bisphosphate  (cytosol)

5. D-Fructose 1-phosphate D-glyceraldehyde-3-phosphate-lyase (rxn01870), EC 4.1.2.13
   D-fructose-1-phosphate -> Glycerone-phosphate + D-Glyceraldehyde  (cytosol)